Molybdopterin biosynthesis in Bombilactobacillus bombi BI-2.5

Genome GCF_003522965.1 (Bacilli); 1 of 12 orthologous groups present.

- ThiF, Molybdopterin biosynthesis adenylyltransferase (COG0476; EC 2.7.7.80): DS830_RS02950 (WP_205526803.1, 59 aa)
  [molybdopterin-synthase sulfur-carrier protein]-C-terminal Gly-Gly + ATP + H(+) = [molybdopterin-synthase sulfur-carrier protein]-C-terminal Gly-Gly-AMP + diphosphate
Not found in this genome: ModA (COG0725), ModB (COG4149), ModC (COG4148), MoaA (COG2896), MoaC (COG0315), MoaE (COG0314), MoaD (COG1977), MobA (COG0746), MobB (COG1763), MoeA (COG0303), MoaB (COG0521)
